# Protein modification > phosphorylation > protein serine/threonine phosphatase superfamily > PPM/PP2C Mn/Mg-dependent phosphatase families > clade J phosphatase

Organism: Beta vulgaris subsp. vulgaris
Source: MapMan bin assignment (MapMan store resource 534)

Genes assigned to this bin (1):
- bv5_119940_ikmn

Identifier: 18.4.25.2.10
Parent bin: Protein modification > phosphorylation > protein serine/threonine phosphatase superfamily > PPM/PP2C Mn/Mg-dependent phosphatase families
